# Chromatin organisation > post-translational histone modification > histone deacetylation > HD1 histone deacetylase family > class-I histone deacetylase activities > HDA9-PWR deacetylation complex > component HOS15

Organism: Eragrostis curvula
Source: MapMan bin assignment (PLAZA 5.0)

Genes assigned to this bin (1):
- EJB05_47248

Identifier: 12.3.2.1.1.1.3
Parent bin: Chromatin organisation > post-translational histone modification > histone deacetylation > HD1 histone deacetylase family > class-I histone deacetylase activities > HDA9-PWR deacetylation complex
